Selenocysteinyl-tRNA(Sec) biosynthesis in Fodinibius halophilus

Class: Aminoacyl-tRNA biosynthesis. Proteins placed by automatic annotation (unreviewed entries).

Sub-pathway: L-seryl-tRNA(Sec) from L-serine and tRNA(Sec)
Step 1 of 1: serine--tRNA ligase (EC 6.1.1.11). Genes: serS (G3569_08045, A0A6M1TBG7)
  tRNA(Sec) + L-serine + ATP = L-seryl-tRNA(Sec) + AMP + diphosphate + H(+) [RHEA:42580]
  tRNA(Ser) + L-serine + ATP = L-seryl-tRNA(Ser) + AMP + diphosphate + H(+) [RHEA:12292]
